Polycomb repressive complex - Solanum lycopersicum (tomato)
KEGG pathway sly03083
Organism: Solanum lycopersicum (tomato) (Eukaryotes > Plants > Eudicots > Nightshade family)
Genes are placed on KEGG's reference pathway by orthology. The organism may not use every step.
Class: Genetic Information Processing > Chromosome

[Genes]
- EZ1 (100134891): histone-lysine N-methyltransferase EZ1 [K11430; EC 2.1.1.356]
- FIE (100136877): fertilization-independent endosperm protein [K11462]
- 101266569: WD-40 repeat-containing protein MSI2 [K10752]
- 101267299: WD-40 repeat-containing protein MSI4 [K10752]
- MSI1 (543534): WD-40 repeat-containing protein MSI1 [K10752]
- 101243728: WD-40 repeat-containing protein MSI4 [K10752]
- 101255198: probable UDP-N-acetylglucosamine--peptide N-acetylglucosaminyltransferase SEC [K09667; EC 2.4.1.255]
- 101244231: probable UDP-N-acetylglucosamine--peptide N-acetylglucosaminyltransferase SEC [K09667; EC 2.4.1.255]
- spy (543775): probable UDP-N-acetylglucosamine--peptide N-acetylglucosaminyltransferase SPINDLY [K09667; EC 2.4.1.255]
- 101258122: putative E3 ubiquitin-protein ligase RING1a [K10695; EC 2.3.2.27]
- 101248496: putative E3 ubiquitin-protein ligase RING1a isoform X1 [K10695; EC 2.3.2.27]
- 101250739: ubiquitin-conjugating enzyme E2 28 [K06689; EC 2.3.2.23]
- UBC (100303774): ubiquitin conjugating enzyme E2 [K06689; EC 2.3.2.23]
- 101265051: ubiquitin-conjugating enzyme E2 10 [K06689; EC 2.3.2.23]
- 101260872: ubiquitin-conjugating enzyme E2 28 [K06689; EC 2.3.2.23]
- 101264951: ubiquitin-conjugating enzyme E2 28 [K06689; EC 2.3.2.23]
- UBC3 (100301932): ubiquitin conjugating enzyme [K06689; EC 2.3.2.23]
- UBC11 (101244060): ubiquitin-conjugating enzyme E2 5B [K06689; EC 2.3.2.23]
- 101252287: ubiquitin-conjugating enzyme E2 10 [K06689; EC 2.3.2.23]
- 101265499: ubiquitin-conjugating enzyme E2 10 [K06689; EC 2.3.2.23]
- 101249087: ubiquitin-conjugating enzyme E2-17 kDa [K06689; EC 2.3.2.23]
- 101245656: ubiquitin carboxyl-terminal hydrolase 2-like [K11844; EC 3.4.19.12]
- 101264762: ubiquitin carboxyl-terminal hydrolase 2 isoform X2 [K11844; EC 3.4.19.12]
- SSK2 (101255260): SKP1-like protein 11-like [K03094]
- SSK3 (101255553): SKP1-like protein 11-like [K03094]
- 101268040: SKP1-like protein 1A [K03094]
- 101256470: SKP1-like protein 1B [K03094]
- 101246871: SKP1-like protein 1B [K03094]
- 101246572: SKP1-like protein 1B [K03094]
- 101264381: SKP1-like protein 11 [K03094]
- 101244826: SKP1-like protein 11 [K03094]
- 101246287: SKP1-like protein 1B [K03094]
- 101243954: SKP1-like protein 1A [K03094]
- 101256150: SKP1-like protein 1 [K03094]
- SKP1 (101268328): S-phase kinase-associated protein 1 [K03094]
- 101250894: SKP1-like protein 1B [K03094]
- 101251188: SKP1-like protein 11 [K03094]
- 101265553: ubiquitin carboxyl-terminal hydrolase 13-like isoform X2 [K11838; EC 3.4.19.12]
- 101266987: ubiquitin carboxyl-terminal hydrolase 12 isoform X1 [K11838; EC 3.4.19.12]
- 101257631: ubiquitin carboxyl-terminal hydrolase 13-like isoform X3 [K11838; EC 3.4.19.12]
- 101248777: ubiquitin carboxyl-terminal hydrolase 12-like [K11838; EC 3.4.19.12]
- 101255649: ubiquitin carboxyl-terminal hydrolase 12 isoform X4 [K11838; EC 3.4.19.12]
- 101249856: putative casein kinase II subunit beta-4 isoform X1 [K03115]
- 101245655: putative casein kinase II subunit beta-4 isoform X1 [K03115]
- 101257119: putative casein kinase II subunit beta-4 [K03115]
- 101246833: casein kinase II subunit beta-3 isoform X1 [K03115]
- 101251160: protein TRANSPARENT TESTA GLABRA 1 [K11805]
- 101262902: protein TRANSPARENT TESTA GLABRA 1 [K11805]
- 101260134: WD repeat-containing protein LWD1 [K11805]
- 101261149: testis-expressed protein 10 homolog isoform X1 [K14827]
- 101251677: probable histone acetyltransferase HAC-like 1 [K04498; EC 2.3.1.48]
- 101259213: probable histone acetyltransferase HAC-like 1 [K04498; EC 2.3.1.48]
- 101252382: histone acetyltransferase HAC1-like isoform X1 [K04498; EC 2.3.1.48]
- 101246749: histone acetyltransferase HAC1-like isoform X1 [K04498; EC 2.3.1.48]
- DP1 (101267947): transcription factor-like protein DPB [K04683]
- 101254825: transcription factor-like protein DPA isoform X2 [K04683]
- 101249316: COMPASS-like H3K4 histone methylase component WDR5A [K14963]
- 101258184: COMPASS-like H3K4 histone methylase component WDR5B [K14963]
- 101256864: histone deacetylase 6-like [K06067; EC 3.5.1.98]
- HDA1 (101254943): histone deacetylase 19 isoform X2 [K06067; EC 3.5.1.98]
- 101251648: histone deacetylase 9 [K06067; EC 3.5.1.98]
- HDA3 (101258377): histone deacetylase [K06067; EC 3.5.1.98]
